EMBL GEMs Staphylococcus condimenti DSM 11674: Purine and Pyrimidine Biosynthesis
Organism: Staphylococcus condimenti DSM 11674
21 reactions and 22 genes.
The model file names no subsystems; reactions are grouped by the subsystem or pathway that their identifiers have in BiGG, VMH, KEGG or MetaCyc, so a group may be only a fragment of its pathway.

reaction | equation | compartment | EC | gene rule | PMID
AIRC3: Phosphoribosylaminoimidazole carboxylase (mutase rxn) | 5-amino-1-(5-phospho-D-ribosyl)imidazole-4-carboxylate <-> 5-phosphoribosyl-5-carboxyaminoimidazole | cytosol | 5.4.99.18 | purE [WP_041612960_1] | -
ASPCT: Aspartate carbamoyltransferase | L-Aspartate + Carbamoyl phosphate -> N-Carbamoyl-L-aspartate + H+ + Phosphate | cytosol | 2.1.3.2 | EL167_RS08220 [WP_047131306_1] | -
DHORTS: Dihydroorotase | (S)-Dihydroorotate + H2O <-> N-Carbamoyl-L-aspartate + H+ | cytosol | 3.5.2.3 | EL167_RS08215 [WP_047131305_1] | -
DHORDi: Dihydoorotic acid dehydrogenase  irreversible | (S)-Dihydroorotate + O2 -> Hydrogen peroxide + Orotate | cytosol | 1.3.99.11 | EL167_RS08195 [WP_047131301_1] and EL167_RS08200 [WP_047131302_1] | -
ORPT: Orotate phosphoribosyltransferase | Orotidine 5'-phosphate + Diphosphate <-> Orotate + 5-Phospho-alpha-D-ribose 1-diphosphate | cytosol | 2.4.2.10 | pyrE [WP_047131299_1] | -
GLUPRT: Glutamine phosphoribosyldiphosphate amidotransferase | L-Glutamine + H2O + 5-Phospho-alpha-D-ribose 1-diphosphate -> L-Glutamate + Diphosphate + 5-Phospho-beta-D-ribosylamine | cytosol | 2.4.2.14 | purF [WP_047132387_1] | -
PRAGSr: Phosphoribosylglycinamide synthase | ATP + Glycine + 5-Phospho-beta-D-ribosylamine <-> ADP + N1-(5-Phospho-D-ribosyl)glycinamide + H+ + Phosphate | cytosol | 6.3.4.13 | purD [WP_047132391_1] | -
GARFT: Phosphoribosylglycinamide formyltransferase | 10-Formyltetrahydrofolate + N1-(5-Phospho-D-ribosyl)glycinamide <-> N2-Formyl-N1-(5-phospho-D-ribosyl)glycinamide + H+ + 5,6,7,8-Tetrahydrofolate | cytosol | 2.1.2.2 | purN [WP_047132389_1] | -
PRFGS: Phosphoribosylformylglycinamidine synthase | ATP + N2-Formyl-N1-(5-phospho-D-ribosyl)glycinamide + L-Glutamine + H2O -> ADP + 2-(Formamido)-N1-(5-phospho-D-ribosyl)acetamidine + L-Glutamate + H+ + Phosphate | cytosol | 6.3.5.3 | purS [WP_015899943_1] and purQ [WP_047132385_1] and purL [WP_047132386_1] | -
PRAIS: Phosphoribosylaminoimidazole synthase | ATP + 2-(Formamido)-N1-(5-phospho-D-ribosyl)acetamidine -> ADP + 5-amino-1-(5-phospho-D-ribosyl)imidazole + 2 H+ + Phosphate | cytosol | 6.3.3.1 | purM [WP_047132388_1] | -
AIRC2: Phosphoribosylaminoimidazole carboxylase | 5-amino-1-(5-phospho-D-ribosyl)imidazole + ATP + Bicarbonate -> 5-phosphoribosyl-5-carboxyaminoimidazole + ADP + H+ + Phosphate | cytosol | 6.3.4.18 | purK [WP_047132383_1] | -
AICART: Phosphoribosylaminoimidazolecarboxamide formyltransferase | 10-Formyltetrahydrofolate + 5-Amino-1-(5-Phospho-D-ribosyl)imidazole-4-carboxamide <-> 5-Formamido-1-(5-phospho-D-ribosyl)imidazole-4-carboxamide + 5,6,7,8-Tetrahydrofolate | cytosol | 2.1.2.3 | purH [WP_047132390_1] | -
IMPC: IMP cyclohydrolase | H2O + IMP <-> 5-Formamido-1-(5-phospho-D-ribosyl)imidazole-4-carboxamide | cytosol | 3.5.4.10 | purH [WP_047132390_1] | -
OMPDC: Orotidine-5'-phosphate decarboxylase | H+ + Orotidine 5'-phosphate -> CO2 + UMP | cytosol | 4.1.1.23 | pyrF [WP_047131300_1] | -
PRASCSi: Phosphoribosylaminoimidazolesuccinocarboxamide synthase | 5-amino-1-(5-phospho-D-ribosyl)imidazole-4-carboxylate + L-Aspartate + ATP -> (S)-2-[5-Amino-1-(5-phospho-D-ribosyl)imidazole-4-carboxamido]succinate + ADP + H+ + Phosphate | cytosol | 6.3.2.6 | purC [WP_047132384_1] | -
ADSL2r: Adenylosuccinate lyase | (S)-2-[5-Amino-1-(5-phospho-D-ribosyl)imidazole-4-carboxamido]succinate <-> 5-Amino-1-(5-Phospho-D-ribosyl)imidazole-4-carboxamide + Fumarate | cytosol | 4.3.2.2 | purB [WP_047132832_1] | -
ADSL1r: Adenylsuccinate lyase | N6-(1,2-Dicarboxyethyl)-AMP <-> AMP + Fumarate | cytosol | 4.3.2.2 | purB [WP_047132832_1] | -
ADSS: Adenylosuccinate synthase | L-Aspartate + GTP + IMP -> N6-(1,2-Dicarboxyethyl)-AMP + GDP + 2 H+ + Phosphate | cytosol | 6.3.4.4 | EL167_RS00085 [WP_047132000_1] | -
GMPR: GMP reductase | GMP + 2 H+ + NADPH -> IMP + NADP+ + Ammonium | cytosol | 1.7.1.7 | guaC [WP_047131168_1] | -
IMPD: IMP dehydrogenase | H2O + IMP + NAD+ -> H+ + NADH + Xanthosine 5'-phosphate | cytosol | 1.1.1.205 | guaB [WP_047132260_1] | -
GMPS2: GMP synthase | ATP + L-Glutamine + H2O + Xanthosine 5'-phosphate -> AMP + L-Glutamate + GMP + 2 H+ + Diphosphate | cytosol | 6.3.5.2 | guaA [WP_047132259_1] | -

Genes: purB, EL167_RS00085, purH, purK, purE, EL167_RS08220, EL167_RS08195, EL167_RS08200, EL167_RS08215, purN, purF, guaC, guaA, guaB, pyrF, pyrE, purD, purM, purC, purS, purQ, purL